Putative Transporters in Tumebacillus flagellatus GST4
Subsystem of EMBL GEMs Tumebacillus flagellatus GST4, a genome-scale metabolic model of Tumebacillus flagellatus GST4. It holds 4 reactions and 2 genes.
The model file names no subsystems; reactions are grouped by the subsystem or pathway that their identifiers have in BiGG, VMH, KEGG or MetaCyc, so a group may be only a fragment of its pathway.

- D-Glucarate [extracellular space] + H+ [extracellular space] <-> D-Glucarate [cytosol] + H+ [cytosol]. D-glucarate transport via proton symport, reversible, no gene assigned.
- 3-hydroxycinnamic acid [extracellular space] + H+ [extracellular space] <-> 3-hydroxycinnamic acid [cytosol] + H+ [cytosol]. 3-hydroxycinnamic acid transport via proton symport, reversible, encoded by WP_038085798.1.
- 3-(3-hydroxy-phenyl)propionate [extracellular space] + H+ [extracellular space] <-> 3-(3-hydroxy-phenyl)propionate [cytosol] + H+ [cytosol]. 3-(3-hydroxyphenyl)propionate transport via proton symport, reversible, encoded by WP_038085798.1.
- H+ [extracellular space] + Phenylpropanoate [extracellular space] <-> H+ [cytosol] + Phenylpropanoate [cytosol]. 3-phenylpropionate transport via proton symport, reversible, encoded by WP_081857254.1.